AGORA2 Pseudomonas fluorescens F113: Unassigned
Organism: Pseudomonas fluorescens F113
5 reactions and 6 genes.
Reactions are grouped by the subsystem they have in other AGORA2 strains.

1. Propanoate:CoA ligase (AMP-forming) irreversible
   ATP + proton + Propionate => Propinol adenylate + Diphosphate  (cytoplasm)
   Genes: PSF113_RS53255 or PSF113_RS55785

2. Propinol Adenylate:Coa Ligase (AMP-Forming) Ec:6.2.1.17 Ec:6.2.1.1
   Propinol adenylate + Coenzyme A <=> AMP + proton + Propanoyl-CoA  (cytoplasm)
   Genes: PSF113_RS53255 or PSF113_RS55785

3. ATP:(R)-Glycerate 3-Phosphotransferase Ec:2.7.1.31
   ATP + D-glycerate => 3-Phospho-D-glycerate + ADP + proton  (cytoplasm)
   Genes: PSF113_RS52035 or PSF113_RS42175

4. Isocitrate:NADP+ Oxidoreductase (Decarboxylating) Ec:1.1.1.42
   Isocitrate + Nicotinamide adenine dinucleotide phosphate <=> oxalatosuccinate(3-) + proton + Nicotinamide adenine dinucleotide phosphate - reduced  (cytoplasm)
   Genes: PSF113_RS41360 or PSF113_RS41350

5. Oxalosuccinate:NADP+ Oxidoreductase (Decarboxylating) Ec:1.1.1.42
   oxalatosuccinate(3-) + proton => 2-Oxoglutarate + Carbon dioxide  (cytoplasm)
   Genes: PSF113_RS41350 or PSF113_RS41360

Genes: PSF113_RS41350, PSF113_RS41360, PSF113_RS53255, PSF113_RS55785, PSF113_RS52035, PSF113_RS42175